Regulon: LOC106300273 targets
Species: Brassica oleracea
Database: PlantRegMap
Product: protein BRASSINAZOLE-RESISTANT 1
Method: promoter motif matches that lie in conserved elements or pass the FunTFBS conservation filter

Targets with a functional binding site (FunTFBS) (200):
LOC106301485, LOC106335287, LOC106322542, LOC106335115, LOC106305205, LOC106342233, LOC106332354, LOC106301599, LOC106333613, LOC106323645, LOC106327294, LOC106335050, LOC106310148, LOC106305865, LOC106335932, LOC106329247, LOC106333272, LOC106321579, LOC106293072, LOC106321229, LOC106335456, LOC106307274, LOC106306359, LOC106304285, LOC106332262,
LOC106304317, LOC106336829, LOC106342085, LOC106313146, LOC106345060, LOC106303474, LOC106340191, LOC106339296, LOC106331971, LOC106295961, LOC106312743, LOC106301297, LOC106340477, LOC106306780, LOC106309170, LOC106342768, LOC106295201, LOC106311363, LOC106319547, LOC106329417, LOC106318818, LOC106327646, LOC106304234, LOC106322682, LOC106309448,
LOC106335886, LOC106337377, LOC106310130, LOC106315929, LOC106333189, LOC106342604, LOC106304757, LOC106311324, LOC106340751, LOC106320255, LOC106296132, LOC106323637, LOC106325286, LOC106342520, LOC106307088, LOC106296455, LOC106341284, LOC106311715, LOC106342603, LOC106324237, LOC106328093, LOC106301588, LOC106333849, LOC106292926, LOC106312530,
LOC106318076, LOC106334604, LOC106335140, LOC106307173, LOC106311978, LOC106318882, LOC106300549, LOC106313586, LOC106319292, LOC106318731, LOC106311275, LOC106306790, LOC106312483, LOC106306722, LOC106300458, LOC106311459, LOC106313194, LOC106300201, LOC106326202, LOC106342566, LOC106322872, LOC106325155, LOC106303982, LOC106300403, LOC106341832,
LOC106330241, LOC106335605, LOC106336221, LOC106313826, LOC106309503, LOC106314531, LOC106311951, LOC106299821, LOC106295910, LOC106305158, LOC106327707, LOC106337346, LOC106325449, LOC106307674, LOC106319105, LOC106332447, LOC106333688, LOC106340995, LOC106317849, LOC106341349, LOC106336228, LOC106339203, LOC106332139, LOC106295013, LOC106337010,
LOC106331713, LOC106316655, LOC106343005, LOC106310504, LOC106324325, LOC106294706, LOC106296127, LOC106295935, LOC106301392, LOC106315749, LOC106317886, LOC106306625, LOC106295701, LOC106298411, LOC106335116, LOC106339864, LOC106296511, LOC106337590, LOC106329180, LOC106296547, LOC106343578, LOC106306146, LOC106309710, LOC106307429, LOC106309354,
LOC106342094, LOC106336652, LOC106301832, LOC106331305, LOC106334571, LOC106339881, LOC106328110, LOC106304989, LOC106308015, LOC106311944, LOC106313098, LOC106338817, LOC106342202, LOC106311590, LOC106333670, LOC106294163, LOC106335824, LOC106311716, LOC106317463, LOC106327944, LOC106335494, LOC106342365, LOC106316257, LOC106300656, LOC106317574,
LOC106319782, LOC106301362, LOC106299352, LOC106342086, LOC106312985, LOC106318952, LOC106294403, LOC106344016, LOC106335988, LOC106325614, LOC106297083, LOC106342372, LOC106317806, LOC106313205, LOC106295090, LOC106296042, LOC106311135, LOC106327541, LOC106296810, LOC106310476, LOC106315095, LOC106335990, LOC106306939, LOC106315670, LOC106309803

Targets with a motif in a conserved element (362):
LOC106292302, LOC106292607, LOC106293363, LOC106293639, LOC106293696, LOC106294117, LOC106294233, LOC106294267, LOC106294301, LOC106294489, LOC106294529, LOC106294634, LOC106294742, LOC106294980, LOC106295163, LOC106295347, LOC106295560, LOC106295663, LOC106295842, LOC106295948, LOC106296040, LOC106296093, LOC106296404, LOC106296493, LOC106296526,
LOC106296711, LOC106296755, LOC106296897, LOC106296928, LOC106297054, LOC106297084, LOC106297098, LOC106297140, LOC106297402, LOC106297403, LOC106297709, LOC106297867, LOC106298157, LOC106298579, LOC106298722, LOC106298737, LOC106299035, LOC106299217, LOC106299251, LOC106299412, LOC106299444, LOC106299445, LOC106299502, LOC106299558, LOC106300078,
LOC106300179, LOC106300459, LOC106300471, LOC106300591, LOC106300665, LOC106300672, LOC106300674, LOC106300775, LOC106300827, LOC106300994, LOC106301062, LOC106301069, LOC106301086, LOC106301204, LOC106301220, LOC106301241, LOC106301528, LOC106301561, LOC106301665, LOC106301754, LOC106302274, LOC106302397, LOC106302756, LOC106302821, LOC106303506,
LOC106303512, LOC106303936, LOC106304031, LOC106304151, LOC106304447, LOC106304524, LOC106304630, LOC106304918, LOC106304934, LOC106305198, LOC106305239, LOC106305251, LOC106305478, LOC106305480, LOC106305662, LOC106305668, LOC106305671, LOC106305697, LOC106305707, LOC106305775, LOC106305833, LOC106305901, LOC106305902, LOC106306014, LOC106306022,
LOC106306055, LOC106306072, LOC106306166, LOC106306492, LOC106307256, LOC106307917, LOC106308867, LOC106309211, LOC106309214, LOC106309492, LOC106309565, LOC106309659, LOC106309671, LOC106309673, LOC106309716, LOC106310011, LOC106310100, LOC106310273, LOC106310618, LOC106310705, LOC106310776, LOC106310983, LOC106311037, LOC106311111, LOC106311520,
LOC106311696, LOC106311735, LOC106311741, LOC106311758, LOC106311809, LOC106312036, LOC106312265, LOC106312420, LOC106312423, LOC106312429, LOC106312441, LOC106312640, LOC106312732, LOC106312759, LOC106312987, LOC106313176, LOC106313330, LOC106313428, LOC106313547, LOC106313661, LOC106313806, LOC106313866, LOC106313900, LOC106313902, LOC106314173,
LOC106314195, LOC106314307, LOC106314828, LOC106315119, LOC106315179, LOC106315315, LOC106315599, LOC106315702, LOC106315758, LOC106316103, LOC106316223, LOC106316259, LOC106316340, LOC106316433, LOC106316541, LOC106316598, LOC106316835, LOC106317035, LOC106317412, LOC106317621, LOC106317681, LOC106317750, LOC106317839, LOC106318028, LOC106318237,
LOC106318372, LOC106318477, LOC106318478, LOC106318521, LOC106318593, LOC106318712, LOC106318798, LOC106318941, LOC106319024, LOC106319200, LOC106319226, LOC106319462, LOC106319482, LOC106319484, LOC106319715, LOC106319860, LOC106320132, LOC106320201, LOC106320214, LOC106320215, LOC106321252, LOC106321254, LOC106322443, LOC106322561, LOC106322694,
LOC106322720, LOC106322761, LOC106322840, LOC106322945, LOC106323145, LOC106323264, LOC106323362, LOC106323377, LOC106323640, LOC106323702, LOC106324638, LOC106324700, LOC106325066, LOC106325161, LOC106325431, LOC106326022, LOC106326283, LOC106326359, LOC106326442, LOC106326526, LOC106326540, LOC106326843, LOC106327064, LOC106327124, LOC106327125,
LOC106327288, LOC106327376, LOC106327460, LOC106327492, LOC106327537, LOC106327673, LOC106327706, LOC106327741, LOC106328258, LOC106328360, LOC106328389, LOC106328660, LOC106328662, LOC106328670, LOC106328745, LOC106329016, LOC106329077, LOC106329080, LOC106329091, LOC106329317, LOC106329374, LOC106329391, LOC106329414, LOC106329448, LOC106329514,
LOC106329553, LOC106329595, LOC106329726, LOC106330828, LOC106331307, LOC106331329, LOC106331437, LOC106332185, LOC106332320, LOC106332389, LOC106332437, LOC106332710, LOC106332833, LOC106332849, LOC106332881, LOC106333048, LOC106333081, LOC106333127, LOC106333140, LOC106333587, LOC106333589, LOC106333722, LOC106333748, LOC106334089, LOC106334533,
LOC106334620, LOC106334750, LOC106334891, LOC106334950, LOC106334963, LOC106334970, LOC106335000, LOC106335043, LOC106335136, LOC106335155, LOC106335371, LOC106335543, LOC106335645, LOC106335846, LOC106335896, LOC106335997, LOC106336201, LOC106336278, LOC106336463, LOC106336504, LOC106336797, LOC106336963, LOC106337040, LOC106337068, LOC106337345,
LOC106337385, LOC106337498, LOC106337695, LOC106337701, LOC106337964, LOC106338170, LOC106338806, LOC106339394, LOC106339431, LOC106339471, LOC106339541, LOC106339703, LOC106339903, LOC106340182, LOC106340184, LOC106340302, LOC106340330, LOC106340413, LOC106340650, LOC106340787, LOC106340916, LOC106341128, LOC106341597, LOC106341598, LOC106341725,
LOC106341799, LOC106341865, LOC106342005, LOC106342025, LOC106342039, LOC106342192, LOC106342358, LOC106342478, LOC106342504, LOC106342573, LOC106342688, LOC106342691, LOC106342740, LOC106342860, LOC106342892, LOC106342924, LOC106343042, LOC106343236, LOC106343566, LOC106343903, LOC106343966, LOC106344008, LOC106344179, LOC106344380, LOC106344769,
LOC106344830, LOC106344982, nad2, nad5, orf101b, orf120, orf135, rrn5, TRNAD-GUC, TRNAL-AAG, TRNAM-CAU, TRNAY-GUA
